Organism: Penicilliopsis zonata CBS 506.65. Proteins placed by automatic annotation (unreviewed entries).

Sub-pathway: (R)-pantoate from 3-methyl-2-oxobutanoate
Step 1 of 2: 3-methyl-2-oxobutanoate hydroxymethyltransferase (EC 2.1.2.11). Genes: ASPZODRAFT_145110 (A0A1L9SA06)
  (6R)-5,10-methylene-5,6,7,8-tetrahydrofolate + 3-methyl-2-oxobutanoate + H2O = 2-dehydropantoate + (6S)-5,6,7,8-tetrahydrofolate [RHEA:11824]

Sub-pathway: (R)-pantothenate from (R)-pantoate and beta-alanine
Step 1 of 1: pantoate--beta-alanine ligase (AMP-forming) (EC 6.3.2.1). Genes: ASPZODRAFT_126794 (A0A1L9SUQ4)
  (R)-pantoate + beta-alanine + ATP = (R)-pantothenate + AMP + diphosphate + H(+) [RHEA:10912]

Pathway: (R)-pantothenate biosynthesis (cofactor biosynthesis) in Penicilliopsis zonata CBS 506.65.
